Pathway: Fatty acid biosynthesis - Sphingorhabdus sp. YGSMI21
KEGG pathway sphy00061
Organism: Sphingorhabdus sp. YGSMI21 (Prokaryotes > Bacteria > Alphaproteobacteria > Sphingorhabdus)
Genes are placed on KEGG's reference pathway by orthology. The organism may not use every step.
Class: Metabolism > Lipid metabolism

[Fatty acid biosynthesis, elongation (module M00083, complete in this genome)]
1) Acetyl-[acyl-carrier protein] + Malonyl-[acyl-carrier protein] => Acetoacetyl-[acp]. Acetyl-[acyl-carrier protein] + Malonyl-[acyl-carrier protein] <=> Acetoacetyl-[acp] + CO2 + Acyl-carrier protein (R04355, EC 2.3.1.179). Catalysed by 3-oxoacyl-[acyl-carrier-protein] synthase II: fabF (CHN51_15815).
2) Acetoacetyl-[acp] <=> (3R)-3-Hydroxybutanoyl-[acyl-carrier protein]. (3R)-3-Hydroxybutanoyl-[acyl-carrier protein] + NADP+ <=> Acetoacetyl-[acp] + NADPH + H+ (R04533, EC 1.1.1.100). Catalysed by 3-oxoacyl-[acyl-carrier protein] reductase: CHN51_02450, CHN51_05490, CHN51_07475, CHN51_07795, CHN51_10100, CHN51_12375, CHN51_14065, fabG (CHN51_15825), CHN51_17350.
3) (3R)-3-Hydroxybutanoyl-[acyl-carrier protein] <=> But-2-enoyl-[acyl-carrier protein]. (3R)-3-Hydroxybutanoyl-[acyl-carrier protein] <=> But-2-enoyl-[acyl-carrier protein] + H2O (R04428, EC 4.2.1.59). Catalysed by 3-hydroxyacyl-[acyl-carrier-protein] dehydratase: fabZ (CHN51_17835).
4) But-2-enoyl-[acyl-carrier protein] <=> Butyryl-[acp]. Butyryl-[acp] + NAD+ <=> But-2-enoyl-[acyl-carrier protein] + NADH + H+ (R04429, EC 1.3.1.9). Catalysed by enoyl-[acyl-carrier protein] reductase I: CHN51_04105; enoyl-[acyl-carrier protein] reductase II: CHN51_06385, CHN51_10785. Alternatively: Butyryl-[acp] + NADP+ <=> But-2-enoyl-[acyl-carrier protein] + NADPH + H+ (R04430, EC 1.3.1.10). Catalysed by enoyl-[acyl-carrier protein] reductase I: CHN51_04105.
5) Butyryl-[acp] + Malonyl-[acyl-carrier protein] => 3-Oxohexanoyl-[acp]. Butyryl-[acp] + Malonyl-[acyl-carrier protein] <=> 3-Oxohexanoyl-[acp] + CO2 + Acyl-carrier protein (R04952, EC 2.3.1.179). Catalysed by 3-oxoacyl-[acyl-carrier-protein] synthase II: fabF.
6) 3-Oxohexanoyl-[acp] <=> (3R)-3-Hydroxyhexanoyl-[acyl-carrier protein]. (3R)-3-Hydroxyhexanoyl-[acyl-carrier protein] + NADP+ <=> 3-Oxohexanoyl-[acp] + NADPH + H+ (R04953, EC 1.1.1.100). Catalysed by 3-oxoacyl-[acyl-carrier protein] reductase: CHN51_02450, CHN51_05490, CHN51_07475, CHN51_07795, CHN51_10100, CHN51_12375, CHN51_14065, fabG, CHN51_17350.
7) (3R)-3-Hydroxyhexanoyl-[acyl-carrier protein] <=> trans-Hex-2-enoyl-[acp]. (3R)-3-Hydroxyhexanoyl-[acyl-carrier protein] <=> trans-Hex-2-enoyl-[acp] + H2O (R04954, EC 4.2.1.59). Catalysed by 3-hydroxyacyl-[acyl-carrier-protein] dehydratase: fabZ.
8) trans-Hex-2-enoyl-[acp] <=> Hexanoyl-[acp]. Hexanoyl-[acp] + NAD+ <=> trans-Hex-2-enoyl-[acp] + NADH + H+ (R04955, EC 1.3.1.9). Catalysed by enoyl-[acyl-carrier protein] reductase I: CHN51_04105; enoyl-[acyl-carrier protein] reductase II: CHN51_06385, CHN51_10785. Alternatively: Hexanoyl-[acp] + NADP+ <=> trans-Hex-2-enoyl-[acp] + NADPH + H+ (R04956, EC 1.3.1.10). Catalysed by enoyl-[acyl-carrier protein] reductase I: CHN51_04105.
9) Hexanoyl-[acp] + Malonyl-[acyl-carrier protein] => 3-Oxooctanoyl-[acp]. Hexanoyl-[acp] + Malonyl-[acyl-carrier protein] <=> 3-Oxooctanoyl-[acp] + CO2 + Acyl-carrier protein (R04957, EC 2.3.1.179). Catalysed by 3-oxoacyl-[acyl-carrier-protein] synthase II: fabF.
10) 3-Oxooctanoyl-[acp] <=> (3R)-3-Hydroxyoctanoyl-[acyl-carrier protein]. (3R)-3-Hydroxyoctanoyl-[acyl-carrier protein] + NADP+ <=> 3-Oxooctanoyl-[acp] + NADPH + H+ (R04536, EC 1.1.1.100). Catalysed by 3-oxoacyl-[acyl-carrier protein] reductase: CHN51_02450, CHN51_05490, CHN51_07475, CHN51_07795, CHN51_10100, CHN51_12375, CHN51_14065, fabG, CHN51_17350.
11) (3R)-3-Hydroxyoctanoyl-[acyl-carrier protein] <=> trans-Oct-2-enoyl-[acp]. (3R)-3-Hydroxyoctanoyl-[acyl-carrier protein] <=> trans-Oct-2-enoyl-[acp] + H2O (R04537, EC 4.2.1.59). Catalysed by 3-hydroxyacyl-[acyl-carrier-protein] dehydratase: fabZ.
12) trans-Oct-2-enoyl-[acp] <=> Octanoyl-[acp]. Octanoyl-[acp] + NAD+ <=> trans-Oct-2-enoyl-[acp] + NADH + H+ (R04958, EC 1.3.1.9). Catalysed by enoyl-[acyl-carrier protein] reductase I: CHN51_04105; enoyl-[acyl-carrier protein] reductase II: CHN51_06385, CHN51_10785. Alternatively: Octanoyl-[acp] + NADP+ <=> trans-Oct-2-enoyl-[acp] + NADPH + H+ (R04959, EC 1.3.1.10). Catalysed by enoyl-[acyl-carrier protein] reductase I: CHN51_04105.
13) Octanoyl-[acp] + Malonyl-[acyl-carrier protein] => 3-Oxodecanoyl-[acp]. Octanoyl-[acp] + Malonyl-[acyl-carrier protein] <=> 3-Oxodecanoyl-[acp] + CO2 + Acyl-carrier protein (R04960, EC 2.3.1.179). Catalysed by 3-oxoacyl-[acyl-carrier-protein] synthase II: fabF.
14) 3-Oxodecanoyl-[acp] <=> (3R)-3-Hydroxydecanoyl-[acyl-carrier protein]. (3R)-3-Hydroxydecanoyl-[acyl-carrier protein] + NADP+ <=> 3-Oxodecanoyl-[acp] + NADPH (R04534, EC 1.1.1.100). Catalysed by 3-oxoacyl-[acyl-carrier protein] reductase: CHN51_02450, CHN51_05490, CHN51_07475, CHN51_07795, CHN51_10100, CHN51_12375, CHN51_14065, fabG, CHN51_17350.
15) (3R)-3-Hydroxydecanoyl-[acyl-carrier protein] <=> trans-Dec-2-enoyl-[acp]. (3R)-3-Hydroxydecanoyl-[acyl-carrier protein] <=> trans-Dec-2-enoyl-[acp] + H2O (R04535, EC 4.2.1.59). Catalysed by 3-hydroxyacyl-[acyl-carrier-protein] dehydratase: fabZ.
16) trans-Dec-2-enoyl-[acp] <=> Decanoyl-[acp]. Decanoyl-[acp] + NAD+ <=> trans-Dec-2-enoyl-[acp] + NADH + H+ (R04961, EC 1.3.1.9). Catalysed by enoyl-[acyl-carrier protein] reductase I: CHN51_04105; enoyl-[acyl-carrier protein] reductase II: CHN51_06385, CHN51_10785. Alternatively: Decanoyl-[acp] + NADP+ <=> trans-Dec-2-enoyl-[acp] + NADPH + H+ (R04962, EC 1.3.1.10). Catalysed by enoyl-[acyl-carrier protein] reductase I: CHN51_04105.
17) Decanoyl-[acp] + Malonyl-[acyl-carrier protein] => 3-Oxododecanoyl-[acp]. Decanoyl-[acp] + Malonyl-[acyl-carrier protein] <=> 3-Oxododecanoyl-[acp] + CO2 + Acyl-carrier protein (R04963, EC 2.3.1.179). Catalysed by 3-oxoacyl-[acyl-carrier-protein] synthase II: fabF.
18) 3-Oxododecanoyl-[acp] <=> (3R)-3-Hydroxydodecanoyl-[acyl-carrier protein]. (3R)-3-Hydroxydodecanoyl-[acyl-carrier protein] + NADP+ <=> 3-Oxododecanoyl-[acp] + NADPH + H+ (R04964, EC 1.1.1.100). Catalysed by 3-oxoacyl-[acyl-carrier protein] reductase: CHN51_02450, CHN51_05490, CHN51_07475, CHN51_07795, CHN51_10100, CHN51_12375, CHN51_14065, fabG, CHN51_17350.
19) (3R)-3-Hydroxydodecanoyl-[acyl-carrier protein] <=> trans-Dodec-2-enoyl-[acp]. (3R)-3-Hydroxydodecanoyl-[acyl-carrier protein] <=> trans-Dodec-2-enoyl-[acp] + H2O (R04965, EC 4.2.1.59). Catalysed by 3-hydroxyacyl-[acyl-carrier-protein] dehydratase: fabZ.
20) trans-Dodec-2-enoyl-[acp] <=> Dodecanoyl-[acyl-carrier protein]. Dodecanoyl-[acyl-carrier protein] + NAD+ <=> trans-Dodec-2-enoyl-[acp] + NADH + H+ (R04724, EC 1.3.1.9). Catalysed by enoyl-[acyl-carrier protein] reductase I: CHN51_04105; enoyl-[acyl-carrier protein] reductase II: CHN51_06385, CHN51_10785. Alternatively: Dodecanoyl-[acyl-carrier protein] + NADP+ <=> trans-Dodec-2-enoyl-[acp] + NADPH + H+ (R04725, EC 1.3.1.10). Catalysed by enoyl-[acyl-carrier protein] reductase I: CHN51_04105.
21) Dodecanoyl-[acyl-carrier protein] + Malonyl-[acyl-carrier protein] => 3-Oxotetradecanoyl-[acp]. Dodecanoyl-[acyl-carrier protein] + Malonyl-[acyl-carrier protein] <=> 3-Oxotetradecanoyl-[acp] + CO2 + Acyl-carrier protein (R04726, EC 2.3.1.179). Catalysed by 3-oxoacyl-[acyl-carrier-protein] synthase II: fabF.
22) 3-Oxotetradecanoyl-[acp] <=> (3R)-3-Hydroxytetradecanoyl-[acyl-carrier protein]. (3R)-3-Hydroxytetradecanoyl-[acyl-carrier protein] + NADP+ <=> 3-Oxotetradecanoyl-[acp] + NADPH + H+ (R04566, EC 1.1.1.100). Catalysed by 3-oxoacyl-[acyl-carrier protein] reductase: CHN51_02450, CHN51_05490, CHN51_07475, CHN51_07795, CHN51_10100, CHN51_12375, CHN51_14065, fabG, CHN51_17350.
23) (3R)-3-Hydroxytetradecanoyl-[acyl-carrier protein] <=> trans-Tetradec-2-enoyl-[acp]. (3R)-3-Hydroxytetradecanoyl-[acyl-carrier protein] <=> trans-Tetradec-2-enoyl-[acp] + H2O (R04568, EC 4.2.1.59). Catalysed by 3-hydroxyacyl-[acyl-carrier-protein] dehydratase: fabZ.
24) trans-Tetradec-2-enoyl-[acp] <=> Tetradecanoyl-[acp]. Tetradecanoyl-[acp] + NAD+ <=> trans-Tetradec-2-enoyl-[acp] + NADH + H+ (R04966, EC 1.3.1.9). Catalysed by enoyl-[acyl-carrier protein] reductase I: CHN51_04105; enoyl-[acyl-carrier protein] reductase II: CHN51_06385, CHN51_10785. Alternatively: Tetradecanoyl-[acp] + NADP+ <=> trans-Tetradec-2-enoyl-[acp] + NADPH + H+ (R04967, EC 1.3.1.10). Catalysed by enoyl-[acyl-carrier protein] reductase I: CHN51_04105.
25) Tetradecanoyl-[acp] + Malonyl-[acyl-carrier protein] => 3-Oxohexadecanoyl-[acp]. Tetradecanoyl-[acp] + Malonyl-[acyl-carrier protein] <=> 3-Oxohexadecanoyl-[acp] + CO2 + Acyl-carrier protein (R04968, EC 2.3.1.179). Catalysed by 3-oxoacyl-[acyl-carrier-protein] synthase II: fabF.
26) 3-Oxohexadecanoyl-[acp] <=> (3R)-3-Hydroxypalmitoyl-[acyl-carrier protein]. (3R)-3-Hydroxypalmitoyl-[acyl-carrier protein] + NADP+ <=> 3-Oxohexadecanoyl-[acp] + NADPH + H+ (R04543, EC 1.1.1.100). Catalysed by 3-oxoacyl-[acyl-carrier protein] reductase: CHN51_02450, CHN51_05490, CHN51_07475, CHN51_07795, CHN51_10100, CHN51_12375, CHN51_14065, fabG, CHN51_17350.
27) (3R)-3-Hydroxypalmitoyl-[acyl-carrier protein] <=> trans-Hexadec-2-enoyl-[acp]. (3R)-3-Hydroxypalmitoyl-[acyl-carrier protein] <=> trans-Hexadec-2-enoyl-[acp] + H2O (R04544, EC 4.2.1.59). Catalysed by 3-hydroxyacyl-[acyl-carrier-protein] dehydratase: fabZ.
28) trans-Hexadec-2-enoyl-[acp] <=> Hexadecanoyl-[acp]. Hexadecanoyl-[acp] + NAD+ <=> trans-Hexadec-2-enoyl-[acp] + NADH + H+ (R04969, EC 1.3.1.9). Catalysed by enoyl-[acyl-carrier protein] reductase I: CHN51_04105; enoyl-[acyl-carrier protein] reductase II: CHN51_06385, CHN51_10785. Alternatively: Hexadecanoyl-[acp] + NADP+ <=> trans-Hexadec-2-enoyl-[acp] + NADPH + H+ (R04970, EC 1.3.1.10). Catalysed by enoyl-[acyl-carrier protein] reductase I: CHN51_04105.

[Fatty acid biosynthesis, initiation (module M00082, complete in this genome)]
1) Acetyl-CoA <=> Malonyl-CoA. ATP + Acetyl-CoA + HCO3- <=> ADP + Orthophosphate + Malonyl-CoA (R00742, EC 6.4.1.2). Catalysed by acetyl-CoA carboxylase, biotin carboxylase subunit: accC (CHN51_07730); acetyl-CoA carboxylase carboxyl transferase subunit alpha: CHN51_12540; acetyl-CoA carboxylase carboxyl transferase subunit beta: CHN51_17420; acetyl-CoA carboxylase biotin carboxyl carrier protein: accB (CHN51_07735).
2) Malonyl-CoA => Malonyl-[acyl-carrier protein]. Malonyl-CoA + Acyl-carrier protein <=> CoA + Malonyl-[acyl-carrier protein] (R01626, EC 2.3.1.39). Catalysed by [acyl-carrier-protein] S-malonyltransferase: fabD (CHN51_15830).
3) From the substrate of step 1: Acetyl-CoA => Acetyl-[acyl-carrier protein]. Reaction R01624. No gene is listed for this step.
4) Acetyl-[acyl-carrier protein] + Malonyl-[acyl-carrier protein] => Acetoacetyl-[acp]. Reaction R04355 (fabF), as in step 1 of module M00083.
  Alternative to steps 3-4: Acetyl-CoA + Malonyl-[acyl-carrier protein] => Acetoacetyl-[acp]. Acetyl-CoA + Malonyl-[acyl-carrier protein] <=> Acetoacetyl-[acp] + CoA + CO2 (R10707, EC 2.3.1.180). Catalysed by 3-oxoacyl-[acyl-carrier-protein] synthase III: CHN51_08570.

[Further reactions]
  Hexadecanoic acid => Palmitoyl-CoA. ATP + Hexadecanoic acid + CoA <=> AMP + Palmitoyl-CoA + Diphosphate (R01280, EC 6.2.1.3). Catalysed by long-chain-fatty-acid---CoA ligase: CHN51_10520, CHN51_13330.
  Acyl-[acyl-carrier protein] + Malonyl-[acyl-carrier protein] => 3-Oxoacyl-[acyl-carrier protein]. Acyl-[acyl-carrier protein] + Malonyl-[acyl-carrier protein] <=> 3-Oxoacyl-[acyl-carrier protein] + CO2 + Acyl-carrier protein (R02768, EC 2.3.1.179). Catalysed by 3-oxoacyl-[acyl-carrier-protein] synthase II: fabF.
  3-Oxoacyl-[acyl-carrier protein] <=> (3R)-3-Hydroxyacyl-[acyl-carrier protein]. (3R)-3-Hydroxyacyl-[acyl-carrier protein] + NADP+ <=> 3-Oxoacyl-[acyl-carrier protein] + NADPH + H+ (R02767, EC 1.1.1.100). Catalysed by 3-oxoacyl-[acyl-carrier protein] reductase: CHN51_02450, CHN51_05490, CHN51_07475, CHN51_07795, CHN51_10100, CHN51_12375, CHN51_14065, fabG, CHN51_17350.
  (3R)-3-Hydroxyacyl-[acyl-carrier protein] <=> trans-2,3-Dehydroacyl-[acyl-carrier protein]. (3R)-3-Hydroxyacyl-[acyl-carrier protein] <=> trans-2,3-Dehydroacyl-[acyl-carrier protein] + H2O (R10208, EC 4.2.1.59). Catalysed by 3-hydroxyacyl-[acyl-carrier-protein] dehydratase: fabZ.
  trans-2,3-Dehydroacyl-[acyl-carrier protein] <=> Acyl-[acyl-carrier protein]. Acyl-[acyl-carrier protein] + NAD+ <=> trans-2,3-Dehydroacyl-[acyl-carrier protein] + NADH + H+ (R01403, EC 1.3.1.9). Catalysed by enoyl-[acyl-carrier protein] reductase I: CHN51_04105; enoyl-[acyl-carrier protein] reductase II: CHN51_06385, CHN51_10785.
  trans-2,3-Dehydroacyl-[acyl-carrier protein] <=> Acyl-[acyl-carrier protein]. Acyl-[acyl-carrier protein] + NADP+ <=> trans-2,3-Dehydroacyl-[acyl-carrier protein] + NADPH + H+ (R01404, EC 1.3.1.10). Catalysed by enoyl-[acyl-carrier protein] reductase I: CHN51_04105.
  Hexadecanoyl-[acp] + Malonyl-[acyl-carrier protein] => 3-Oxostearoyl-[acp]. Hexadecanoyl-[acp] + Malonyl-[acyl-carrier protein] <=> 3-Oxostearoyl-[acp] + Acyl-carrier protein + CO2 (R07762, EC 2.3.1.179). Catalysed by 3-oxoacyl-[acyl-carrier-protein] synthase II: fabF.
  3-Oxostearoyl-[acp] <=> (3R)-3-Hydroxyoctadecanoyl-[acyl-carrier protein]. 3-Oxostearoyl-[acp] + NADPH + H+ <=> (3R)-3-Hydroxyoctadecanoyl-[acyl-carrier protein] + NADP+ (R07763, EC 1.1.1.100). Catalysed by 3-oxoacyl-[acyl-carrier protein] reductase: CHN51_02450, CHN51_05490, CHN51_07475, CHN51_07795, CHN51_10100, CHN51_12375, CHN51_14065, fabG, CHN51_17350.
  (3R)-3-Hydroxyoctadecanoyl-[acyl-carrier protein] <=> (2E)-Octadecenoyl-[acp]. (3R)-3-Hydroxyoctadecanoyl-[acyl-carrier protein] <=> (2E)-Octadecenoyl-[acp] + H2O (R07764, EC 2.3.1.-, 4.2.1.-). Catalysed by 3-hydroxyacyl-[acyl-carrier-protein] dehydratase: fabZ.
  (2E)-Octadecenoyl-[acp] <=> Octadecanoyl-[acyl-carrier protein]. (2E)-Octadecenoyl-[acp] + NADH + H+ <=> Octadecanoyl-[acyl-carrier protein] + NAD+ (R07765, EC 1.3.1.9). Catalysed by enoyl-[acyl-carrier protein] reductase I: CHN51_04105; enoyl-[acyl-carrier protein] reductase II: CHN51_06385, CHN51_10785.
  Long-chain fatty acid => Long-chain acyl-CoA. ATP + Long-chain fatty acid + CoA <=> AMP + Diphosphate + Long-chain acyl-CoA (R00390, EC 6.2.1.3). Catalysed by long-chain-fatty-acid---CoA ligase: CHN51_10520, CHN51_13330.

[Other genes on the map]
  CHN51_03015: phosphopantetheine-binding protein [K02078]
  CHN51_15820: acyl carrier protein [K02078]
  CHN51_16190: acyl carrier protein [K02078]

[Modules complete in this genome]
  beta-Oxidation, acyl-CoA synthesis (M00086)
  Fatty acid biosynthesis, initiation (M00082)
  Fatty acid biosynthesis, elongation (M00083)
